7-cyano-7-deazaguanine biosynthesis in Allosphingosinicella deserti

Class: Purine metabolism. Proteins placed by automatic annotation (unreviewed entries).

Member: 7-carboxy-7-deazaguanine synthase (EC 4.3.99.3). Genes: queE (C7I55_19855, A0A2P7QJ25)
  6-carboxy-5,6,7,8-tetrahydropterin + H(+) = 7-carboxy-7-carbaguanine + NH4(+) [RHEA:27974]
Member: 7-cyano-7-deazaguanine synthase (EC 6.3.4.20). Genes: queC (C7I55_19850, A0A2P7QJ24)
  7-carboxy-7-carbaguanine + NH4(+) + 2 ATP = 7-cyano-7-carbaguanine + 2 AMP + 2 diphosphate + 2 H(+) [RHEA:27982]
